Lipid metabolism > sphingolipid biosynthesis > serine C-palmitoyltransferase complex > catalytic subunit LCB1
Quercus lobata, MapMan bin assignment (PLAZA 5.0)

Identifier: 5.4.1.1
Parent bin: Lipid metabolism > sphingolipid biosynthesis > serine C-palmitoyltransferase complex

Genes assigned to this bin (1):
- LCB1 (long-chain base1)
